# Nop16
Organism: Mus musculus (translated from human by orthology)
Evidence: text mining, prediction, high-throughput screens or automatic expansion of pathway diagrams; not curated as such by hand
Identifier: Q9CPT5
Protein name: Nucleolar protein 16

Text-mined or predicted regulation:
Transcription factors without a cited paper, each regulates transcription of Nop16: Hnf4a [PAZAR, DoRothEA confidence D]; Max, Znf263 [ENCODE-proximal]; Rara, Thap11, Zbtb33, Zfx [ReMap, DoRothEA confidence D]; Six5 [ENCODE-proximal, ReMap, DoRothEA confidence D]